# Protein homeostasis > proteolysis > metallopeptidase activities > aminopeptidase activities > M24-class methionyl aminopeptidase (MAP2)

Organism: Cenchrus purpureus
Source: MapMan bin assignment (PLAZA 5.0)

Genes assigned to this bin (5):
- GWHGAORA012311
- GWHGAORA013333
- GWHGAORA013350
- GWHGAORA035681
- GWHGAORA037189

Identifier: 19.4.5.6.2
Parent bin: Protein homeostasis > proteolysis > metallopeptidase activities > aminopeptidase activities
